Organism: Glycine max
Source: MapMan bin assignment (PLAZA 5.0)

Genes assigned to this bin (4):
LOC100789690, LOC100818682, LOC100811859, LOC100819142

MapMan bin: Protein biosynthesis > ribosome biogenesis > large ribosomal subunit (LSU) > LSU processome > pre-60S ribosomal subunit nuclear assembly > PES-BOP1-WDR12 (PeBoW) complex > component WDR12
Identifier: 17.1.2.2.1.10.3
Parent bin: Protein biosynthesis > ribosome biogenesis > large ribosomal subunit (LSU) > LSU processome > pre-60S ribosomal subunit nuclear assembly > PES-BOP1-WDR12 (PeBoW) complex
